Pathway: Photosynthesis - Leptolyngbya boryana
KEGG pathway lbo00195
Organism: Leptolyngbya boryana (Prokaryotes > Bacteria > Cyanobacteriota > Leptolyngbya)
Projected from a reference pathway through KEGG orthologs, so not all of it need apply to this organism.
Class: Metabolism > Energy metabolism

Photosynthesis in green plants and specialized bacteria is the process of utilizing light energy to synthesize organic compounds from carbon dioxide and water. It consists of the light dependent part (light reaction) and the light independent part (dark reaction, carbon fixation). The light reaction takes place in thylakoid, a membrane-bound compartment inside chloroplasts and cyanobacteria. The light energy is used by photosystems I and II to generate proton motive force and reducing power (NADPH or NADH). The proton motive force is used by ATP synthase to generate ATP, essentially in the same way as the mitochondrial respiratory chain. The supplies of ATP and NAD(P)H are then used to fix carbon dioxide.

[Reactions]
Plastoquinol + Oxidized plastocyanin => Plastoquinone + Reduced plastocyanin. Plastoquinol + 2 Oxidized plastocyanin + 2 H+ <=> Plastoquinone + 2 Reduced plastocyanin + 4 H+ (R03817, EC 7.1.1.6). Catalysed by cytochrome b6-f complex iron-sulfur subunit: LBWT_24120, LBWT_55000.
Plastoquinone + H2O => Plastoquinol + Oxygen. 2 H2O + 2 Plastoquinone + 4 hn <=> Oxygen + 2 Plastoquinol (R09503, EC 1.10.3.9). Catalysed by photosystem II P680 reaction center D1 protein: LBWT_10560, LBWT_13760, LBWT_33200, LBWT_57790; photosystem II P680 reaction center D2 protein: LBWT_23880, LBWT_41920.
Reduced plastocyanin + Oxidized ferredoxin => Oxidized plastocyanin + Reduced ferredoxin. Reduced plastocyanin + Oxidized ferredoxin + hn <=> Oxidized plastocyanin + Reduced ferredoxin (R09542, EC 1.97.1.12). Catalysed by photosystem I P700 chlorophyll a apoprotein A1: LBWT_25820; photosystem I P700 chlorophyll a apoprotein A2: LBWT_25810, LBWT_48210; photosystem I iron-sulfur center: LBWT_29945.

[Other genes on the map]
LBWT_45920: photosystem II chlorophyll-binding protein CP47 [K02704]
LBWT_23870: photosystem II 44 kDa subunit reaction center protein [K02705]
LBWT_13510: Cytochrome b559 subunit alpha [K02707]
LBWT_13512: Cytochrome b559 subunit beta [K02708]
LBWT_8420: photosystem II 10 kDa phosphoprotein [K02709]
LBWT_31015: Photosystem II reaction center protein I, PsbI [K02710]
LBWT_13516: photosystem II protein J, PsbJ [K02711]
LBWT_22640: Photosystem II 4 kDa reaction center component superfamily [K02712]
LBWT_13514: Photosystem II reaction center L, PsbL [K02713]
LBWT_45905: Photosystem II reaction center protein M, PsbM [K02714]
LBWT_45890: Manganese-stabilising protein / photosystem II polypeptide [K02716]
LBWT_1140: PsbP protein [K02717]
LBWT_45925: Photosytem II reaction center protein T, PsbT [K02718]
LBWT_18800: Photosystem II 12 kDa extrinsic protein (PsbU) [K02719]
LBWT_27150: PSBU, Photosystem II 12 kDa extrinsic protein [K02719]
LBWT_6760: cytochrome c-550 [K02720]
LBWT_6770: Cytochrome c-550-like protein [K02720]
LBWT_14935: Photosystem II reaction center X protein, PsbX [K02722]
LBWT_5060: photosystem II core protein PsbZ [K02724]
LBWT_41440: photosystem II protein Psb27 [K08902]
LBWT_34130: Photosystem II reaction center Psb28 protein [K08903]
LBWT_32780: PsaD protein [K02692]
LBWT_13890: Photosystem I reaction centre subunit IV / PsaE [K02693]
LBWT_33520: Photosystem I reaction centre subunit III [K02694]
LBWT_32130: photosystem I reaction center subunit PsaK [K02698]
LBWT_37750: PSAK2, Photosystem I reaction center subunit PsaK 2 [K02698]
LBWT_7850: photosystem I reaction center subunit PsaK [K02698]
LBWT_13530: photosystem I reaction center protein subunit XI [K02699]
LBWT_52310: Photosystem I reaction centre subunit XI [K02699]
LBWT_55010: cytochrome f [K02634]
LBWT_36000: Cytochrome b6 [K02635]
LBWT_51310: cytochrome b/b6 domain-containing protein [K02635]
LBWT_36010: cytochrome b6/f complex subunit IV [K02637]
LBWT_49055: Cytochrome b6-f complex subunit 5, PetG [K02640]
LBWT_32645: PetM family of cytochrome b6f complex subunit 7 [K02643]
LBWT_41725: cytochrome b6-f complex subunit VIII, PetN [K03689]
LBWT_6780: plastocyanin [K02638]
FER2 (LBWT_23340): Short=FdII [K02639]
LBWT_42580: FER1, Ferredoxin-1 [K02639]
LBWT_45260: ferredoxin 2Fe-2S [K02639]
LBWT_46540: 2Fe-2S ferredoxin [K02639]
LBWT_40950: Ferredoxin--NADP(+) reductase [K02641; EC 1.18.1.2]
LBWT_16630: CYC6, Cytochrome c6 [K08906]
LBWT_5000: cytochrome [K08906]

[Compounds on the reference map, across all species]
H2O; ATP; NADPH; NADP+; Oxygen; ADP; Orthophosphate; Manganese; H+; Plastoquinone; Plastoquinol

[Modules complete in this genome]
F-type ATPase, prokaryotes and chloroplasts (M00157)
Photosystem II (M00161)
Photosystem I (M00163)

[Related pathways]
Photosynthesis - antenna proteins; Carbon fixation by Calvin cycle
